# Cell division > meiotic recombination > meiotic crossover > RTR Holliday junction dissolution complex > non-catalytic component RMI1

Organism: Beta vulgaris subsp. vulgaris
Source: MapMan bin assignment (MapMan store resource 534)

Genes assigned to this bin (1):
- bv5_124730_iijz

Identifier: 13.3.5.3.3
Parent bin: Cell division > meiotic recombination > meiotic crossover > RTR Holliday junction dissolution complex
